# Protein translocation > endoplasmic reticulum > co-translational insertion system > SRP (signal recognition particle) receptor complex

Organism: Salvia bowleyana
Source: MapMan bin assignment (PLAZA 5.0)

Protein translocation > endoplasmic reticulum > co-translational insertion system > SRP (signal recognition particle) receptor complex > component SR-alpha (1):
- SalBow1G3419

Protein translocation > endoplasmic reticulum > co-translational insertion system > SRP (signal recognition particle) receptor complex > component SR-beta (3):
SalBow2G0701, SalBow2G1763, SalBow8G5473

Identifier: 23.3.1.2
Parent bin: Protein translocation > endoplasmic reticulum > co-translational insertion system
Child terms with annotated genes: Protein translocation > endoplasmic reticulum > co-translational insertion system > SRP (signal recognition particle) receptor complex > component SR-alpha (1); Protein translocation > endoplasmic reticulum > co-translational insertion system > SRP (signal recognition particle) receptor complex > component SR-beta (3)
